Organism: Streptomyces xanthii. Proteins placed by automatic annotation (unreviewed entries).

Sub-pathway: L-ectoine from L-aspartate 4-semialdehyde
Step 1 of 3: diaminobutyrate--2-oxoglutarate transaminase (EC 2.6.1.76). Genes: ectB (IAG42_27500, A0A7H1BE07)
  L-2,4-diaminobutanoate + 2-oxoglutarate = L-aspartate 4-semialdehyde + L-glutamate [RHEA:11160]
Step 2 of 3: diaminobutyrate acetyltransferase (EC 2.3.1.178). Genes: ectA (IAG42_27505, A0A7H1BE08)
  L-2,4-diaminobutanoate + acetyl-CoA = (2S)-4-acetamido-2-aminobutanoate + CoA + H(+) [RHEA:16901]
Step 3 of 3: ectoine synthase (EC 4.2.1.108). Genes: ectC (IAG42_27495, A0A7H1BE06), IAG42_36780 (A0A7H1BKP7)
  (2S)-4-acetamido-2-aminobutanoate = L-ectoine + H2O [RHEA:17281]

Pathway: ectoine biosynthesis (amine and polyamine biosynthesis) in Streptomyces xanthii.
